L-lysine degradation via saccharopine pathway in Eumeta japonica

Class: Amino-acid degradation. Proteins placed by automatic annotation (unreviewed entries).

Other members. Genes: dlst (EVAR_6119_1, A0A4C1TE31), dlst (EVAR_18131_1, A0A4C1VIB5), EVAR_68358_1 (A0A4C1YYX3)
